Regulon: LOC105168182 targets
Species: Sesamum indicum
Database: PlantRegMap
Product: myb-like transcription factor family protein
Method: promoter scan with the factor's binding motif, no further support

Genes with the motif in their promoter (227):
LOC105175992, LOC105174470, LOC105176146, LOC105169113, LOC105179427, LOC105165264, LOC105176087, LOC105174067, LOC105174897, LOC105155664, LOC105170555, LOC105155449, LOC105179152, LOC105179128, LOC105167523, LOC105157782, LOC105177681, LOC105167154, LOC105176537, LOC105165052, LOC105179780, LOC105179269, TRNAY-GUA, LOC105156227, TRNAA-CGC,
LOC105175957, LOC105165322, LOC105173805, LOC105180033, LOC105170035, LOC105172593, LOC105158599, LOC105178645, LOC105164625, LOC105173555, LOC105169192, LOC105170474, LOC105161163, LOC105167790, LOC105156921, LOC105161190, LOC105175067, LOC105162496, LOC105179570, LOC105155836, LOC105176492, LOC105173332, LOC105165896, LOC105173852, LOC105176509,
LOC105164555, LOC105174735, LOC105158264, LOC105175807, LOC105164409, TRNAN-GUU, LOC105170534, LOC105175378, LOC105167246, LOC105166305, LOC105167729, LOC105156248, LOC105166211, LOC105162497, LOC105157065, LOC105160240, LOC105177884, LOC105167242, LOC105163054, LOC105177392, LOC105175805, LOC105171365, LOC105156118, LOC105160307, LOC105172411,
LOC105173527, LOC105168622, LOC105156479, LOC105168757, LOC105174546, LOC105169043, LOC105179232, LOC105163178, LOC105163914, LOC105156237, LOC105175899, LOC105161264, LOC105179508, LOC105175451, LOC105178307, LOC105155740, LOC105155974, LOC105159242, LOC105170552, LOC105180007, LOC105158248, LOC105163759, LOC105169242, LOC105158589, LOC105167307,
LOC105162860, LOC105158935, LOC105173134, LOC105167221, LOC105170296, LOC105164854, LOC105161381, LOC105161069, LOC105179310, LOC105174835, LOC105164392, LOC105174618, LOC105169903, LOC105155791, LOC105161387, LOC105171295, LOC105157464, LOC105175776, LOC105162797, LOC105155511, LOC105165552, LOC105170167, LOC105158433, LOC105162746, LOC105166786,
LOC105169547, LOC105171235, LOC105174180, LOC105159164, LOC105160957, LOC105157117, LOC105180078, LOC105166644, LOC105161292, LOC105169155, LOC105170080, LOC105180201, LOC105172983, LOC105167233, LOC105161755, LOC105158783, TRNAI-AAU, LOC105167926, LOC105159477, LOC105179860, LOC105166258, LOC105164446, LOC105161290, LOC105169810, LOC105158676,
LOC105174941, LOC105176797, LOC105177708, LOC105170692, LOC105164961, TRNAA-AGC, LOC105159338, LOC105160537, LOC105157240, LOC105177022, LOC105162062, LOC105156966, LOC105172250, LOC105167621, LOC105163925, LOC105162323, LOC105159264, LOC105174938, LOC105178638, LOC105161192, LOC105157505, LOC105166652, LOC105164426, LOC105158104, LOC105176773,
LOC105179126, LOC105155217, LOC105164610, LOC105167072, LOC105178959, LOC105173779, LOC105161070, LOC105175527, LOC105165263, LOC105173343, LOC105164612, LOC105168782, LOC105169225, LOC105157594, LOC105180036, LOC105166492, LOC105167232, LOC105177205, LOC105168532, LOC105167749, LOC105168579, LOC105162289, LOC105170986, LOC105175560, LOC105161113,
LOC105164129, LOC105169591, LOC105158535, LOC105160252, LOC105175880, LOC105169479, TRNAR-CCU, LOC105158265, LOC105160449, LOC105174748, LOC105179297, LOC105176216, LOC105177380, LOC105161042, LOC105176111, LOC105163852, LOC105155379, LOC105161172, LOC105164803, LOC105178368, LOC105165953, LOC105167183, LOC105179313, LOC105162434, TRNAA-UGC,
TRNAP-AGG, LOC105155792
